L-homocysteine biosynthesis in Brevibacterium casei

Class: Amino-acid biosynthesis. Proteins placed by automatic annotation (unreviewed entries).

Sub-pathway: L-homocysteine from S-adenosyl-L-homocysteine
Step 1 of 1: adenosylhomocysteinase (EC 3.13.2.1). Genes: ahcY (I6H47_09875, A0A7T4DHY0)
  S-adenosyl-L-homocysteine + H2O = L-homocysteine + adenosine [RHEA:21708]
